Organism: Samsonia erythrinae. Proteins placed by automatic annotation (unreviewed entries).

Other members. Genes: lspA (EDC54_106172, A0A4R3VN48)

Pathway: lipoprotein biosynthesis (signal peptide cleavage) (protein modification) in Samsonia erythrinae.
